# Arginine and proline metabolism - Proteiniphilum saccharofermentans
KEGG pathway psac00330
Organism: Proteiniphilum saccharofermentans (Prokaryotes > Bacteria > Bacteroidota > Proteiniphilum)
The steps and any description are KEGG's general ones. This genome's genes are matched to them by orthology.
Class: Metabolism > Amino acid metabolism

Proline metabolism (module M00972, complete in this genome):
(1) L-Ornithine <=> L-Glutamate 5-semialdehyde. L-Ornithine + 2-Oxoglutarate <=> L-Glutamate 5-semialdehyde + L-Glutamate (R00667, EC 2.6.1.13). Catalysed by ornithine--oxo-acid transaminase: OAT (PSM36_0179).
(2) L-Glutamate 5-semialdehyde <=> (S)-1-Pyrroline-5-carboxylate. L-Glutamate 5-semialdehyde <=> (S)-1-Pyrroline-5-carboxylate + H2O (R03314). Non-enzymatic.
(3) (S)-1-Pyrroline-5-carboxylate <=> L-Proline. L-Proline + NAD+ <=> (S)-1-Pyrroline-5-carboxylate + NADH + H+ (R01248, EC 1.5.1.2). Catalysed by pyrroline-5-carboxylate reductase: PSM36_2380. Alternatively: L-Proline + NADP+ <=> (S)-1-Pyrroline-5-carboxylate + NADPH + H+ (R01251, EC 1.5.1.2). Catalysed by pyrroline-5-carboxylate reductase: PSM36_2380.
(4) L-Proline => (S)-1-Pyrroline-5-carboxylate. L-Proline + Quinone <=> (S)-1-Pyrroline-5-carboxylate + Hydroquinone (R01253, EC 1.5.5.2). Catalysed by proline dehydrogenase: PSM36_2332.

Proline biosynthesis, glutamate => proline (module M00015, complete in this genome):
(1) L-Glutamate => L-Glutamyl 5-phosphate. ATP + L-Glutamate <=> ADP + L-Glutamyl 5-phosphate (R00239, EC 2.7.2.11). Catalysed by glutamate 5-kinase: PSM36_2379.
(2) L-Glutamyl 5-phosphate => L-Glutamate 5-semialdehyde. L-Glutamate 5-semialdehyde + Orthophosphate + NADP+ <=> L-Glutamyl 5-phosphate + NADPH + H+ (R03313, EC 1.2.1.41). Catalysed by glutamate-5-semialdehyde dehydrogenase: proA (PSM36_2378).
(3) L-Glutamate 5-semialdehyde <=> (S)-1-Pyrroline-5-carboxylate. L-Glutamate 5-semialdehyde <=> (S)-1-Pyrroline-5-carboxylate + H2O (R03314). Non-enzymatic.
(4) (S)-1-Pyrroline-5-carboxylate <=> L-Proline. Reaction R01251 (PSM36_2380), as in step 3 of module M00972.

Further reactions:
L-Arginine => Agmatine. L-Arginine <=> Agmatine + CO2 (R00566, EC 4.1.1.19). Catalysed by arginine decarboxylase: speA (PSM36_2365).
L-Glutamate 5-semialdehyde => L-Glutamate. L-Glutamate 5-semialdehyde + NADP+ + H2O <=> L-Glutamate + NADPH + H+ (R13148, EC 1.2.1.88). Catalysed by 1-pyrroline-5-carboxylate dehydrogenase: PSM36_2333.
N-Carbamoylputrescine => Putrescine. N-Carbamoylputrescine + H2O <=> Putrescine + CO2 + Ammonia (R01152, EC 3.5.1.53). Catalysed by N-carbamoylputrescine amidase: CPA (PSM36_2425).
Putrescine => N-Acetylputrescine. Acetyl-CoA + Putrescine <=> CoA + N-Acetylputrescine (R01154, EC 2.3.1.57). Catalysed by diamine N-acetyltransferase: PSM36_0618.
Carboxyspermidine => Spermidine. Carboxyspermidine <=> Spermidine + CO2 (R09081, EC 4.1.1.96). Catalysed by carboxynorspermidine decarboxylase: PSM36_0692.
Agmatine => N1-[(S)-3-amino-3-carboxypropyl]agmatine. N1-[(S)-3-amino-3-carboxypropyl]agmatine + NADP+ + H2O <=> Agmatine + L-Aspartate 4-semialdehyde + NADPH + H+ (R13291, EC 1.5.1.55). Catalysed by carboxyaminopropylagmatine dehydrogenase: PSM36_2037.
N1-[(S)-3-amino-3-carboxypropyl]agmatine => N1-(3-Aminopropyl)agmatine. N1-[(S)-3-amino-3-carboxypropyl]agmatine <=> N1-(3-Aminopropyl)agmatine + CO2 (R13284, EC 4.1.1.127). Catalysed by carboxyaminopropylagmatine decarboxylase: PSM36_0692.
Creatinine <=> Creatine. Creatinine + H2O <=> Creatine (R01884, EC 3.5.2.10). Catalysed by creatinine amidohydrolase: PSM36_1714.
L-Glutamate 5-semialdehyde => L-Glutamate. L-Glutamate 5-semialdehyde + NAD+ + H2O <=> L-Glutamate + NADH + H+ (R00245, EC 1.2.1.88). Catalysed by 1-pyrroline-5-carboxylate dehydrogenase: PSM36_2333.
(S)-1-Pyrroline-5-carboxylate => L-Glutamate. (S)-1-Pyrroline-5-carboxylate + NAD+ + 2 H2O <=> L-Glutamate + NADH + H+ (R00707, EC 1.2.1.88). Catalysed by 1-pyrroline-5-carboxylate dehydrogenase: PSM36_2333.
L-1-Pyrroline-3-hydroxy-5-carboxylate => Hydroxyproline. Hydroxyproline + NAD+ <=> L-1-Pyrroline-3-hydroxy-5-carboxylate + NADH + H+ (R03291, EC 1.5.1.2). Catalysed by pyrroline-5-carboxylate reductase: PSM36_2380.
Hydroxyproline => (S)-1-Pyrroline-5-carboxylate. Hydroxyproline <=> (S)-1-Pyrroline-5-carboxylate + H2O (R11819, EC 4.2.1.172). Catalysed by trans-4-hydroxy-L-proline dehydratase: PSM36_1174.
L-1-Pyrroline-3-hydroxy-5-carboxylate => Hydroxyproline. Hydroxyproline + NADP+ <=> L-1-Pyrroline-3-hydroxy-5-carboxylate + NADPH + H+ (R03293, EC 1.5.1.2). Catalysed by pyrroline-5-carboxylate reductase: PSM36_2380.
L-4-Hydroxyglutamate semialdehyde => L-erythro-4-Hydroxyglutamate. L-erythro-4-Hydroxyglutamate + NADH + H+ <=> L-4-Hydroxyglutamate semialdehyde + NAD+ + H2O (R05051, EC 1.2.1.88). Catalysed by 1-pyrroline-5-carboxylate dehydrogenase: PSM36_2333.
L-erythro-4-Hydroxyglutamate => (4R)-4-Hydroxy-2-oxoglutarate. L-erythro-4-Hydroxyglutamate + 2-Oxoglutarate <=> (4R)-4-Hydroxy-2-oxoglutarate + L-Glutamate (R05052, EC 2.6.1.1). Catalysed by aspartate aminotransferase: aatA (PSM36_0428), PSM36_1573.
L-1-Pyrroline-3-hydroxy-5-carboxylate => L-erythro-4-Hydroxyglutamate. L-1-Pyrroline-3-hydroxy-5-carboxylate + NAD+ + 2 H2O <=> L-erythro-4-Hydroxyglutamate + NADH + H+ (R04444, EC 1.2.1.88). Catalysed by 1-pyrroline-5-carboxylate dehydrogenase: PSM36_2333.
L-1-Pyrroline-3-hydroxy-5-carboxylate => L-erythro-4-Hydroxyglutamate. L-1-Pyrroline-3-hydroxy-5-carboxylate + NADP+ + 2 H2O <=> L-erythro-4-Hydroxyglutamate + NADPH + H+ (R04445, EC 1.2.1.88). Catalysed by 1-pyrroline-5-carboxylate dehydrogenase: PSM36_2333.
Carboxynorspermidine => Norspermidine. Carboxynorspermidine <=> Norspermidine + CO2 (R09082, EC 4.1.1.96). Catalysed by carboxynorspermidine decarboxylase: PSM36_0692.

Modules complete in this genome:
Proline biosynthesis, glutamate => proline (M00015)
Proline degradation, proline => glutamate (M00970)
Proline metabolism (M00972)
